Pathway: Chloroalkane and chloroalkene degradation - Pseudoalteromonas nigrifaciens
KEGG pathway png00625
Organism: Pseudoalteromonas nigrifaciens (Prokaryotes > Bacteria > other Gammaproteobacteria > Pseudoalteromonas)
The steps and any description are KEGG's general ones. This genome's genes are matched to them by orthology.
Class: Metabolism > Xenobiotics biodegradation and metabolism

Reactions
- Chloroacetic acid => Glycolate. Chloroacetic acid + H2O <=> Glycolate + Hydrochloric acid (R05287, EC 3.8.1.2). Catalysed by 2-haloacid dehalogenase: PNIG_a2451.
- trans-3-Chloro-2-propene-1-ol => trans-3-Chloroallyl aldehyde. trans-3-Chloro-2-propene-1-ol + NAD+ <=> trans-3-Chloroallyl aldehyde + NADH + H+ (R05233, EC 1.1.1.1). Catalysed by S-(hydroxymethyl)glutathione dehydrogenase / alcohol dehydrogenase: frmA (PNIG_a1849), frmA (PNIG_a2881); alcohol dehydrogenase, propanol-preferring: adhP (PNIG_b0688).
- cis-3-Chloro-2-propene-1-ol => cis-3-Chloroallyl aldehyde. cis-3-Chloro-2-propene-1-ol + NAD+ <=> cis-3-Chloroallyl aldehyde + NADH + H+ (R05234, EC 1.1.1.1). Catalysed by S-(hydroxymethyl)glutathione dehydrogenase / alcohol dehydrogenase: frmA; alcohol dehydrogenase, propanol-preferring: adhP.
